Pathway: C5-Branched dibasic acid metabolism - Rhodococcus ruber
KEGG pathway rrz00660
Organism: Rhodococcus ruber (Prokaryotes > Bacteria > Actinomycetota > Rhodococcus)
Derived from the reference map by orthology, which does not show that the pathway is active here.
Class: Metabolism > Carbohydrate metabolism

[Isoleucine biosynthesis, pyruvate => 2-oxobutanoate (module M00535, partly present)]
Step 1: Pyruvate => (R)-2-Methylmalate. Reaction R07399. No gene is listed for this step.
Step 2: (R)-2-Methylmalate <=> 2-Methylmaleate. (R)-2-Methylmalate <=> 2-Methylmaleate + H2O (R03896, EC 4.2.1.35). Catalysed by 3-isopropylmalate/(R)-2-methylmalate dehydratase large subunit: leuC (CS378_05885); 3-isopropylmalate/(R)-2-methylmalate dehydratase small subunit: leuD (CS378_05880).
Step 3: 2-Methylmaleate <=> D-erythro-3-Methylmalate. 2-Methylmaleate + H2O <=> D-erythro-3-Methylmalate (R03898, EC 4.2.1.35). Catalysed by 3-isopropylmalate/(R)-2-methylmalate dehydratase large subunit: leuC; 3-isopropylmalate/(R)-2-methylmalate dehydratase small subunit: leuD.
Step 4: D-erythro-3-Methylmalate <=> 2-Oxobutanoate. 2-Oxobutanoate + CO2 + NADH + H+ <=> D-erythro-3-Methylmalate + NAD+ (R00994, EC 1.1.1.85). Catalysed by 3-isopropylmalate dehydrogenase: CS378_04310, CS378_05925.

[Further reactions]
Pyruvate => (S)-2-Acetolactate. (S)-2-Acetolactate + CO2 <=> 2 Pyruvate (R00226, EC 2.2.1.6). Catalysed by acetolactate synthase I/II/III large subunit: CS378_05950, CS378_13870; acetolactate synthase I/III small subunit: CS378_05945.
Itaconate <=> Itaconyl-CoA. ATP + Itaconate + CoA <=> ADP + Orthophosphate + Itaconyl-CoA (R02404, EC 6.2.1.5). Catalysed by succinyl-CoA synthetase alpha subunit: CS378_21910; succinyl-CoA synthetase beta subunit: CS378_21905.
Itaconyl-CoA <=> Itaconate. Succinyl-CoA + Itaconate <=> Succinate + Itaconyl-CoA (R02407, EC 2.8.3.-). Catalysed by itaconate CoA-transferase: CS378_12600.
(S)-2-Methylmalate <=> (3S)-Citramalyl-CoA. Succinyl-CoA + (S)-2-Methylmalate <=> Succinate + (3S)-Citramalyl-CoA (R03154, EC 2.8.3.22). Catalysed by itaconate CoA-transferase: CS378_12600.
